A KEGG organism pathway
Organism: Methanobacterium formicicum BRM9 (Prokaryotes > Archaea > Methanobacteriota > Methanobacterium)
The steps and any description are KEGG's general ones. This genome's genes are matched to them by orthology.

## Genes
- trpE (BRM9_2006): anthranilate synthase component I TrpE [K01657; EC 4.1.3.27]
- trpG (BRM9_2007): anthranilate synthase component II TrpG [K01658; EC 4.1.3.27]
- BRM9_0749: glutamate decarboxylase [K01580; EC 4.1.1.15]
- BRM9_0533: metallo-beta-lactamase superfamily protein [K13075; EC 3.1.1.81]
- BRM9_0243: AMP-forming long-chain acyl-CoA synthetase [K01897; EC 6.2.1.3]
- secY (BRM9_0383): preprotein translocase subunit SecY [K03076]
- ftsY (BRM9_0700): signal recognition particle receptor FtsY [K03110]
- BRM9_2272: signal recognition particle SRP54 protein [K03106; EC 3.6.5.4]

Name of this pathway: Quorum sensing - Methanobacterium formicicum BRM9
KEGG pathway mfc02024
Class: Cellular Processes > Cellular community - prokaryotes

Quorum sensing (QS) is a regulatory system that allows bacteria to share information about cell density and adjust gene expression accordingly. All QS bacteria produce and release chemical signal molecules called autoinducers (AIs) that increase in concentration as a function of cell density. The most commonly studied AIs belong to one of the following three categories: acylated homoserine lactones, also referred to as AI-1, used by Gram-negative bacteria; peptide signals, used by Gram-positive bacteria; and AI-2, used by both Gram-negative and Gram-positive bacteria. QS can be divided into at least 4 steps: production of AIs by the bacterial cell; release of AIs, either actively or passively, into the surrounding environment; recognition of AIs by specific receptors; and leading to changes in gene regulation once they exceed a threshold concentration. The processes controlled by QS include virulence, competence, conjugation, antibiotic production, motility, sporulation, and biofilm formation.
